Organism: Kyrpidia tusciae DSM 2912. Proteins placed by automatic annotation (unreviewed entries).

Sub-pathway: N(2)-acetyl-L-ornithine from L-glutamate
Step 1 of 4: amino-acid N-acetyltransferase (EC 2.3.1.1); glutamate N-acetyltransferase (EC 2.3.1.35). Genes: argJ (Btus_2271, D5WRZ0)
  L-glutamate + acetyl-CoA = N-acetyl-L-glutamate + CoA + H(+) [RHEA:24292]
  N(2)-acetyl-L-ornithine + L-glutamate = N-acetyl-L-glutamate + L-ornithine [RHEA:15349]
Step 2 of 4: acetylglutamate kinase (EC 2.7.2.8). Genes: argB (Btus_2270, D5WRY9)
  N-acetyl-L-glutamate + ATP = N-acetyl-L-glutamyl 5-phosphate + ADP [RHEA:14629]
Step 3 of 4: N-acetyl-gamma-glutamyl-phosphate reductase (EC 1.2.1.38). Genes: argC (Btus_2272, D5WRZ1)
  N-acetyl-L-glutamate 5-semialdehyde + phosphate + NADP(+) = N-acetyl-L-glutamyl 5-phosphate + NADPH + H(+) [RHEA:21588]
Step 4 of 4: acetylornithine transaminase (EC 2.6.1.11). Genes: argD (Btus_2268, D5WRY7)
  N(2)-acetyl-L-ornithine + 2-oxoglutarate = N-acetyl-L-glutamate 5-semialdehyde + L-glutamate [RHEA:18049]

Sub-pathway: carbamoyl phosphate from bicarbonate
Step 1 of 1: carbamoyl-phosphate synthase (glutamine-hydrolyzing) (EC 6.3.5.5). Genes: carA (Btus_2202, D5WRS7), carA (Btus_1337, D5WY00)
  hydrogencarbonate + L-glutamine + 2 ATP + H2O = carbamoyl phosphate + L-glutamate + 2 ADP + phosphate + 2 H(+) [RHEA:18633]
  L-glutamine + H2O = L-glutamate + NH4(+) [RHEA:15889]
Step 1 of 1: carbamoyl-phosphate synthase (glutamine-hydrolyzing) (EC 6.3.5.5); carbamoyl-phosphate synthase (ammonia) (EC 6.3.4.16). Genes: carB (Btus_2201, D5WRE8), carB (Btus_1338, D5WY01)
  hydrogencarbonate + L-glutamine + 2 ATP + H2O = carbamoyl phosphate + L-glutamate + 2 ADP + phosphate + 2 H(+) [RHEA:18633]
  hydrogencarbonate + NH4(+) + 2 ATP = carbamoyl phosphate + 2 ADP + phosphate + 2 H(+) [RHEA:18029]

Sub-pathway: L-arginine from L-ornithine and carbamoyl phosphate
Step 2 of 3: argininosuccinate synthase (EC 6.3.4.5). Genes: argG (Btus_2199, D5WRE6)
  L-citrulline + L-aspartate + ATP = 2-(N(omega)-L-arginino)succinate + AMP + diphosphate + H(+) [RHEA:10932]
Step 3 of 3: argininosuccinate lyase (EC 4.3.2.1). Genes: argH (Btus_2198, D5WRE5)
  2-(N(omega)-L-arginino)succinate = fumarate + L-arginine [RHEA:24020]

Not placed at a step:
Other members. Genes: argR (Btus_0743, D5WV95)

Pathway: L-arginine biosynthesis (amino-acid biosynthesis) in Kyrpidia tusciae DSM 2912.
